Gut microbiome atlas model msp_1799: Vitamin B6 metabolism
Organism: unclassified Veillonella (metagenomic species pangenome msp_1799)
5 reactions.
The model file names no subsystems; reactions are grouped by the subsystem or pathway that their identifiers have in BiGG, VMH, KEGG or MetaCyc, so a group may be only a fragment of its pathway.

reaction | equation | compartment | EC | gene rule | PMID
ATP:pyridoxal 5'-phosphotransferase | ATP + Pyridoxal → ADP + Pyridoxal phosphate | cytosol | 2.7.1.35 | - | -
ATP:pyridoxal 5'-phosphotransferase | ATP + Pyridoxol → ADP + Pyridoxine phosphate | cytosol | 2.7.1.35 | - | -
ATP:pyridoxal 5'-phosphotransferase | ATP + PM → ADP + Pyridoxamine phosphate | cytosol | 2.7.1.35 | - | -
O-Phospho-4-hydroxy-L-threonine phospho-lyase (adding water) | H2O + 4-(Phosphonooxy)-threonine → Phosphate + H+ + 4-Hydroxy-L-threonine | cytosol | 4.2.3.1 | - | -
Pyridoxal:oxygen 4-oxidoreductase | H2O + O2 + Pyridoxal → H2O2 + H+ + 4-Pyridoxate | cytosol | 1.2.3.1, 1.2.3.8 | - | -